MapMan bin: cell > motility > eukaryotes > basal bodies;cell > organisation
Species: Chlamydomonas reinhardtii
Database: MapMan bin assignment (MapMan 3, JGI v5.5)
Parent bin: cell > motility > eukaryotes > basal bodies;cell
Child terms with annotated genes: cell > motility > eukaryotes > basal bodies;cell > organisation > cytoskeleton (3)

cell > motility > eukaryotes > basal bodies;cell > organisation > cytoskeleton (3):
- CHLRE_03g172650v5 (uncharacterized protein)
- CHLRE_03g187350v5 (uncharacterized protein)
- CHLRE_06g299300v5 (uncharacterized protein)
